Organism: Campylobacter sputorum subsp. sputorum. Proteins placed by automatic annotation (unreviewed entries).

Sub-pathway: nicotinate D-ribonucleotide from nicotinate
Step 1 of 1: nicotinate phosphoribosyltransferase (EC 6.3.4.21). Genes: NCTC12475_00244 (A0A381DH78)
  5-phospho-alpha-D-ribose 1-diphosphate + nicotinate + ATP + H2O = nicotinate beta-D-ribonucleotide + ADP + phosphate + diphosphate [RHEA:36163]

Sub-pathway: deamido-NAD(+) from nicotinate D-ribonucleotide
Step 1 of 1: nicotinate-nucleotide adenylyltransferase (EC 2.7.7.18). Genes: nadD (NCTC12475_01645, A0A381DLE2)
  nicotinate beta-D-ribonucleotide + ATP + H(+) = deamido-NAD(+) + diphosphate [RHEA:22860]

Sub-pathway: NAD(+) from deamido-NAD(+) (ammonia route)
Step 1 of 1: NAD(+) synthase (EC 6.3.1.5). Genes: nadE_2 (NCTC12475_00147, A0A381DHH0)
  deamido-NAD(+) + NH4(+) + ATP = AMP + diphosphate + NAD(+) + H(+) [RHEA:21188]

Pathway: NAD(+) biosynthesis (cofactor biosynthesis) in Campylobacter sputorum subsp. sputorum.
